Aromatic Compounds Degradation, Toluene Pathway in Virgibacillus siamensis Marseille P2607
Subsystem of EMBL GEMs Virgibacillus siamensis Marseille P2607, a genome-scale metabolic model of Virgibacillus siamensis Marseille P2607. It holds 5 reactions and 5 genes.
The model file names no subsystems; reactions are grouped by the subsystem or pathway that their identifiers have in BiGG, VMH, KEGG or MetaCyc, so a group may be only a fragment of its pathway.

reaction | equation | compartment | EC | gene rule | PMID
CAT23DOX: Catechol 2 3 dioxygenase | O2 + Catechol -> 2-Hydroxymuconate semialdehyde | cytosol | 1.13.11.2 | WP_077328489.1 | -
HMSD: 2 Hydroxymuconate semialdehyde | H2O + NAD+ + 2-Hydroxymuconate semialdehyde -> 3 H+ + NADH + 2-Hydroxymuconate | cytosol | 1.2.1.85 | WP_077328508.1 | -
4OT: 4 oxalocrotonate tautomerase | 2-Hydroxymuconate <-> 4-oxalocrotonate | cytosol | 5.3.2.6 | WP_077328502.1 | -
4OD: 4 oxalocrotonate decarboxylase | H+ + 4-oxalocrotonate -> CO2 + 2-Oxopent-4-enoate | cytosol | - | WP_077327944.1 | -
HMSH: 2 hydroxymuconic semi aldehyde | H2O + 2-Hydroxymuconate semialdehyde -> Formate + 2 H+ + 2-Oxopent-4-enoate | cytosol | 3.7.1.9 | WP_077328729.1 | -